L-cysteine biosynthesis in Streptomyces malaysiense

Class: Amino-acid biosynthesis. Proteins placed by automatic annotation (unreviewed entries).

Sub-pathway: L-cysteine from L-homocysteine and L-serine
Step 1 of 2: cystathionine beta-synthase (EC 4.2.1.22). Genes: VT52_031545 (A0A1J4PUF4)
  L-homocysteine + L-serine = L,L-cystathionine + H2O [RHEA:10112]
